Organism: Gossypium raimondii
Source: PlantRegMap
Method: promoter scan with the factor's binding motif, no further support

Genes with the motif in their promoter (1700):
Gorai.001G005400, Gorai.001G005600, Gorai.001G007200, Gorai.001G007900, Gorai.001G008200, Gorai.001G009800, Gorai.001G010600, Gorai.001G014100, Gorai.001G018300, Gorai.001G018600, Gorai.001G023600, Gorai.001G026200, Gorai.001G033000, Gorai.001G033200, Gorai.001G034500, Gorai.001G036200, Gorai.001G036600, Gorai.001G041500, Gorai.001G043600, Gorai.001G045200, Gorai.001G046400, Gorai.001G048400, Gorai.001G049000, Gorai.001G049200, Gorai.001G049400,
Gorai.001G050400, Gorai.001G051900, Gorai.001G056700, Gorai.001G057900, Gorai.001G060500, Gorai.001G061400, Gorai.001G061600, Gorai.001G066300, Gorai.001G067000, Gorai.001G067600, Gorai.001G069600, Gorai.001G074200, Gorai.001G075300, Gorai.001G079200, Gorai.001G094500, Gorai.001G095600, Gorai.001G100700, Gorai.001G101400, Gorai.001G101500, Gorai.001G101600, Gorai.001G110600, Gorai.001G110800, Gorai.001G112500, Gorai.001G112600, Gorai.001G116300,
Gorai.001G116900, Gorai.001G122300, Gorai.001G124000, Gorai.001G124400, Gorai.001G126400, Gorai.001G127700, Gorai.001G128600, Gorai.001G129300, Gorai.001G130000, Gorai.001G130100, Gorai.001G130900, Gorai.001G134300, Gorai.001G136800, Gorai.001G137600, Gorai.001G138600, Gorai.001G143000, Gorai.001G143300, Gorai.001G143900, Gorai.001G144200, Gorai.001G145000, Gorai.001G150800, Gorai.001G153700, Gorai.001G155400, Gorai.001G161200, Gorai.001G161500,
Gorai.001G161600, Gorai.001G161800, Gorai.001G162700, Gorai.001G162800, Gorai.001G164600, Gorai.001G165200, Gorai.001G165500, Gorai.001G165800, Gorai.001G165900, Gorai.001G166400, Gorai.001G166500, Gorai.001G166800, Gorai.001G167200, Gorai.001G167700, Gorai.001G171000, Gorai.001G171100, Gorai.001G171300, Gorai.001G173500, Gorai.001G176200, Gorai.001G177000, Gorai.001G179800, Gorai.001G180600, Gorai.001G182200, Gorai.001G183800, Gorai.001G186000,
Gorai.001G188700, Gorai.001G189400, Gorai.001G194200, Gorai.001G194500, Gorai.001G195300, Gorai.001G196100, Gorai.001G198900, Gorai.001G199000, Gorai.001G201600, Gorai.001G203800, Gorai.001G206600, Gorai.001G208800, Gorai.001G210900, Gorai.001G213600, Gorai.001G214300, Gorai.001G216100, Gorai.001G217900, Gorai.001G219500, Gorai.001G222400, Gorai.001G223200, Gorai.001G224700, Gorai.001G225800, Gorai.001G226700, Gorai.001G227800, Gorai.001G230900,
Gorai.001G233100, Gorai.001G233300, Gorai.001G234200, Gorai.001G235600, Gorai.001G240800, Gorai.001G241500, Gorai.001G242800, Gorai.001G248300, Gorai.001G249300, Gorai.001G252600, Gorai.001G252700, Gorai.001G252900, Gorai.001G255000, Gorai.001G256300, Gorai.001G258100, Gorai.001G259400, Gorai.001G261900, Gorai.001G264100, Gorai.001G265400, Gorai.001G266600, Gorai.001G266900, Gorai.001G271500, Gorai.001G271600, Gorai.001G275200, Gorai.001G276700,
Gorai.002G001500, Gorai.002G003600, Gorai.002G006600, Gorai.002G009200, Gorai.002G011800, Gorai.002G015800, Gorai.002G016800, Gorai.002G016900, Gorai.002G023300, Gorai.002G030300, Gorai.002G031700, Gorai.002G032200, Gorai.002G036600, Gorai.002G039000, Gorai.002G039400, Gorai.002G042500, Gorai.002G050900, Gorai.002G055900, Gorai.002G057800, Gorai.002G065300, Gorai.002G073200, Gorai.002G076200, Gorai.002G080600, Gorai.002G081200, Gorai.002G082300,
Gorai.002G086600, Gorai.002G088300, Gorai.002G089400, Gorai.002G090400, Gorai.002G091000, Gorai.002G093200, Gorai.002G100800, Gorai.002G103900, Gorai.002G105300, Gorai.002G112200, Gorai.002G113500, Gorai.002G114900, Gorai.002G115100, Gorai.002G117400, Gorai.002G118000, Gorai.002G119600, Gorai.002G120400, Gorai.002G120600, Gorai.002G122700, Gorai.002G123300, Gorai.002G125600, Gorai.002G126800, Gorai.002G129600, Gorai.002G137000, Gorai.002G138300,
Gorai.002G139900, Gorai.002G141000, Gorai.002G141200, Gorai.002G144100, Gorai.002G144500, Gorai.002G146500, Gorai.002G149400, Gorai.002G149900, Gorai.002G150900, Gorai.002G152000, Gorai.002G155200, Gorai.002G163300, Gorai.002G166100, Gorai.002G167000, Gorai.002G171600, Gorai.002G172200, Gorai.002G175700, Gorai.002G176600, Gorai.002G177500, Gorai.002G181000, Gorai.002G181600, Gorai.002G182500, Gorai.002G183200, Gorai.002G183600, Gorai.002G184700,
Gorai.002G188100, Gorai.002G193500, Gorai.002G193600, Gorai.002G202400, Gorai.002G203200, Gorai.002G203500, Gorai.002G203700, Gorai.002G204200, Gorai.002G205700, Gorai.002G207000, Gorai.002G207300, Gorai.002G207500, Gorai.002G210000, Gorai.002G213400, Gorai.002G217700, Gorai.002G222000, Gorai.002G222700, Gorai.002G223200, Gorai.002G223800, Gorai.002G226300, Gorai.002G227300, Gorai.002G227800, Gorai.002G233600, Gorai.002G235000, Gorai.002G236200,
Gorai.002G239200, Gorai.002G244200, Gorai.002G244700, Gorai.002G244900, Gorai.002G247900, Gorai.002G249000, Gorai.002G249800, Gorai.002G252300, Gorai.002G255000, Gorai.002G256700, Gorai.002G257700, Gorai.002G259800, Gorai.002G263400, Gorai.002G267900, Gorai.002G268800, Gorai.003G001100, Gorai.003G004300, Gorai.003G005200, Gorai.003G005300, Gorai.003G005600, Gorai.003G006700, Gorai.003G012300, Gorai.003G015000, Gorai.003G015200, Gorai.003G017300,
Gorai.003G017500, Gorai.003G017600, Gorai.003G020400, Gorai.003G022500, Gorai.003G024600, Gorai.003G024900, Gorai.003G026500, Gorai.003G027900, Gorai.003G030200, Gorai.003G033000, Gorai.003G034100, Gorai.003G041500, Gorai.003G042700, Gorai.003G043600, Gorai.003G045400, Gorai.003G050300, Gorai.003G054200, Gorai.003G057100, Gorai.003G059000, Gorai.003G059500, Gorai.003G061700, Gorai.003G072400, Gorai.003G072800, Gorai.003G078800, Gorai.003G089500,
Gorai.003G096000, Gorai.003G096100, Gorai.003G100600, Gorai.003G100700, Gorai.003G103300, Gorai.003G103500, Gorai.003G105000, Gorai.003G106900, Gorai.003G107900, Gorai.003G108600, Gorai.003G116200, Gorai.003G120300, Gorai.003G120400, Gorai.003G122100, Gorai.003G131300, Gorai.003G131500, Gorai.003G133300, Gorai.003G134200, Gorai.003G135600, Gorai.003G136200, Gorai.003G150100, Gorai.003G153600, Gorai.003G154400, Gorai.003G154600, Gorai.003G155500,
Gorai.003G158000, Gorai.003G158400, Gorai.003G158700, Gorai.003G160400, Gorai.003G160800, Gorai.003G161700, Gorai.003G163000, Gorai.003G165900, Gorai.003G167700, Gorai.003G169900, Gorai.003G171800, Gorai.003G172300, Gorai.003G175200, Gorai.003G182200, Gorai.003G182500, Gorai.004G007400, Gorai.004G007900, Gorai.004G008400, Gorai.004G009900, Gorai.004G015700, Gorai.004G016400, Gorai.004G017800, Gorai.004G021800, Gorai.004G024600, Gorai.004G027200,
Gorai.004G035600, Gorai.004G038600, Gorai.004G041300, Gorai.004G041400, Gorai.004G041700, Gorai.004G043500, Gorai.004G046200, Gorai.004G046300, Gorai.004G046400, Gorai.004G047300, Gorai.004G048200, Gorai.004G052700, Gorai.004G053500, Gorai.004G053700, Gorai.004G054000, Gorai.004G055000, Gorai.004G056600, Gorai.004G057100, Gorai.004G057500, Gorai.004G061100, Gorai.004G062600, Gorai.004G062700, Gorai.004G066400, Gorai.004G067900, Gorai.004G070100,
Gorai.004G070200, Gorai.004G079300, Gorai.004G079400, Gorai.004G080600, Gorai.004G083300, Gorai.004G085000, Gorai.004G086800, Gorai.004G088600, Gorai.004G088800, Gorai.004G090700, Gorai.004G090800, Gorai.004G092700, Gorai.004G094500, Gorai.004G095000, Gorai.004G099100, Gorai.004G100700, Gorai.004G104500, Gorai.004G104900, Gorai.004G106800, Gorai.004G107500, Gorai.004G113400, Gorai.004G121200, Gorai.004G128200, Gorai.004G128500, Gorai.004G129300,
Gorai.004G129700, Gorai.004G130600, Gorai.004G131700, Gorai.004G138900, Gorai.004G142000, Gorai.004G143900, Gorai.004G145500, Gorai.004G145600, Gorai.004G147300, Gorai.004G152100, Gorai.004G154200, Gorai.004G154600, Gorai.004G159400, Gorai.004G160000, Gorai.004G160700, Gorai.004G161300, Gorai.004G161600, Gorai.004G163000, Gorai.004G164900, Gorai.004G165800, Gorai.004G170800, Gorai.004G174100, Gorai.004G174400, Gorai.004G176200, Gorai.004G178800,
Gorai.004G180000, Gorai.004G180100, Gorai.004G182300, Gorai.004G182600, Gorai.004G183200, Gorai.004G184400, Gorai.004G186100, Gorai.004G188200, Gorai.004G189900, Gorai.004G191500, Gorai.004G192400, Gorai.004G193200, Gorai.004G194800, Gorai.004G195100, Gorai.004G196200, Gorai.004G197300, Gorai.004G197600, Gorai.004G197800, Gorai.004G199300, Gorai.004G202200, Gorai.004G203100, Gorai.004G204000, Gorai.004G205200, Gorai.004G205400, Gorai.004G210000,
Gorai.004G210600, Gorai.004G212300, Gorai.004G214300, Gorai.004G214700, Gorai.004G215900, Gorai.004G218700, Gorai.004G227200, Gorai.004G227300, Gorai.004G227600, Gorai.004G230400, Gorai.004G231500, Gorai.004G232000, Gorai.004G233300, Gorai.004G233500, Gorai.004G234700, Gorai.004G235400, Gorai.004G235600, Gorai.004G238700, Gorai.004G241300, Gorai.004G242700, Gorai.004G242900, Gorai.004G244000, Gorai.004G245100, Gorai.004G245300, Gorai.004G248200,
Gorai.004G250000, Gorai.004G250100, Gorai.004G250800, Gorai.004G251500, Gorai.004G252000, Gorai.004G253300, Gorai.004G253600, Gorai.004G255600, Gorai.004G257300, Gorai.004G263700, Gorai.004G263800, Gorai.004G264200, Gorai.004G275700, Gorai.004G276100, Gorai.004G280300, Gorai.004G280600, Gorai.004G281700, Gorai.004G284200, Gorai.004G285500, Gorai.004G285700, Gorai.004G285900, Gorai.004G287800, Gorai.004G288100, Gorai.004G291400, Gorai.004G291500,
Gorai.005G000800, Gorai.005G004600, Gorai.005G005000, Gorai.005G005100, Gorai.005G005500, Gorai.005G006100, Gorai.005G009800, Gorai.005G010300, Gorai.005G010700, Gorai.005G010800, Gorai.005G012600, Gorai.005G012700, Gorai.005G013200, Gorai.005G013700, Gorai.005G014000, Gorai.005G015800, Gorai.005G019800, Gorai.005G023900, Gorai.005G024300, Gorai.005G030900, Gorai.005G031200, Gorai.005G034500, Gorai.005G034900, Gorai.005G035700, Gorai.005G036800,
Gorai.005G039500, Gorai.005G042900, Gorai.005G044200, Gorai.005G045100, Gorai.005G046400, Gorai.005G047600, Gorai.005G051800, Gorai.005G052400, Gorai.005G053000, Gorai.005G053500, Gorai.005G056000, Gorai.005G059300, Gorai.005G060700, Gorai.005G061000, Gorai.005G063500, Gorai.005G064600, Gorai.005G065300, Gorai.005G065500, Gorai.005G065800, Gorai.005G067400, Gorai.005G068400, Gorai.005G070600, Gorai.005G071300, Gorai.005G071900, Gorai.005G073100,
Gorai.005G074100, Gorai.005G074200, Gorai.005G074500, Gorai.005G077300, Gorai.005G077400, Gorai.005G081800, Gorai.005G082400, Gorai.005G083000, Gorai.005G084000, Gorai.005G085300, Gorai.005G086900, Gorai.005G091000, Gorai.005G091500, Gorai.005G093100, Gorai.005G096600, Gorai.005G096700, Gorai.005G099700, Gorai.005G106600, Gorai.005G111600, Gorai.005G111800, Gorai.005G113300, Gorai.005G117100, Gorai.005G122000, Gorai.005G123000, Gorai.005G124100,
Gorai.005G129600, Gorai.005G131800, Gorai.005G132200, Gorai.005G142500, Gorai.005G146700, Gorai.005G158200, Gorai.005G158600, Gorai.005G159300, Gorai.005G159600, Gorai.005G167000, Gorai.005G169300, Gorai.005G171900, Gorai.005G173900, Gorai.005G174100, Gorai.005G175100, Gorai.005G176700, Gorai.005G181500, Gorai.005G185200, Gorai.005G187300, Gorai.005G191400, Gorai.005G191600, Gorai.005G196200, Gorai.005G196700, Gorai.005G198800, Gorai.005G202000,
Gorai.005G203200, Gorai.005G205700, Gorai.005G206300, Gorai.005G209400, Gorai.005G214000, Gorai.005G215300, Gorai.005G216200, Gorai.005G218100, Gorai.005G219200, Gorai.005G221800, Gorai.005G223300, Gorai.005G224600, Gorai.005G227800, Gorai.005G228600, Gorai.005G231400, Gorai.005G235500, Gorai.005G238900, Gorai.005G239700, Gorai.005G240500, Gorai.005G243000, Gorai.005G243500, Gorai.005G245100, Gorai.005G246800, Gorai.005G249100, Gorai.005G251300,
Gorai.005G252600, Gorai.005G253200, Gorai.005G254100, Gorai.005G254700, Gorai.005G255700, Gorai.005G261400, Gorai.005G261900, Gorai.005G262800, Gorai.005G263900, Gorai.005G264200, Gorai.005G266300, Gorai.005G268000, Gorai.005G268100, Gorai.005G268400, Gorai.006G000700, Gorai.006G002900, Gorai.006G003300, Gorai.006G003500, Gorai.006G005800, Gorai.006G007100, Gorai.006G010700, Gorai.006G015400, Gorai.006G015700, Gorai.006G015900, Gorai.006G016300,
Gorai.006G021500, Gorai.006G025500, Gorai.006G026800, Gorai.006G028500, Gorai.006G032400, Gorai.006G033800, Gorai.006G037400, Gorai.006G039700, Gorai.006G041700, Gorai.006G045800, Gorai.006G049100, Gorai.006G059600, Gorai.006G060000, Gorai.006G061900, Gorai.006G063600, Gorai.006G063700, Gorai.006G066000, Gorai.006G067400, Gorai.006G069400, Gorai.006G072400, Gorai.006G077300, Gorai.006G078000, Gorai.006G080000, Gorai.006G081400, Gorai.006G086300,
Gorai.006G093500, Gorai.006G094000, Gorai.006G095600, Gorai.006G100300, Gorai.006G107800, Gorai.006G107900, Gorai.006G108000, Gorai.006G112400, Gorai.006G113200, Gorai.006G113300, Gorai.006G116300, Gorai.006G116600, Gorai.006G117600, Gorai.006G117700, Gorai.006G120300, Gorai.006G120500, Gorai.006G120600, Gorai.006G121400, Gorai.006G122800, Gorai.006G124300, Gorai.006G139400, Gorai.006G143400, Gorai.006G145600, Gorai.006G154400, Gorai.006G155400,
Gorai.006G155500, Gorai.006G155600, Gorai.006G156300, Gorai.006G157300, Gorai.006G157700, Gorai.006G157900, Gorai.006G163700, Gorai.006G164700, Gorai.006G167500, Gorai.006G169800, Gorai.006G171600, Gorai.006G173800, Gorai.006G174700, Gorai.006G176100, Gorai.006G181200, Gorai.006G182400, Gorai.006G183500, Gorai.006G186800, Gorai.006G188300, Gorai.006G190800, Gorai.006G191600, Gorai.006G192000, Gorai.006G193600, Gorai.006G194400, Gorai.006G198200,
Gorai.006G203300, Gorai.006G211500, Gorai.006G213600, Gorai.006G214200, Gorai.006G218900, Gorai.006G220300, Gorai.006G222800, Gorai.006G223700, Gorai.006G225100, Gorai.006G226500, Gorai.006G226900, Gorai.006G228100, Gorai.006G229300, Gorai.006G230300, Gorai.006G232100, Gorai.006G234400, Gorai.006G240700, Gorai.006G241500, Gorai.006G241900, Gorai.006G246900, Gorai.006G252400, Gorai.006G254000, Gorai.006G254300, Gorai.006G255300, Gorai.006G255600,
Gorai.006G259400, Gorai.006G259600, Gorai.006G261700, Gorai.006G265100, Gorai.006G265200, Gorai.006G266400, Gorai.006G266900, Gorai.006G269100, Gorai.007G001700, Gorai.007G003100, Gorai.007G003200, Gorai.007G004100, Gorai.007G007600, Gorai.007G012400, Gorai.007G013500, Gorai.007G015300, Gorai.007G021400, Gorai.007G023200, Gorai.007G024700, Gorai.007G027000, Gorai.007G027900, Gorai.007G028400, Gorai.007G030300, Gorai.007G031600, Gorai.007G033100,
Gorai.007G034800, Gorai.007G039600, Gorai.007G041500, Gorai.007G046400, Gorai.007G049400, Gorai.007G050600, Gorai.007G052200, Gorai.007G052400, Gorai.007G055800, Gorai.007G060100, Gorai.007G063500, Gorai.007G067900, Gorai.007G068500, Gorai.007G068600, Gorai.007G070600, Gorai.007G072100, Gorai.007G073100, Gorai.007G078000, Gorai.007G079800, Gorai.007G081200, Gorai.007G082300, Gorai.007G083600, Gorai.007G088300, Gorai.007G088400, Gorai.007G088600,
Gorai.007G089400, Gorai.007G091800, Gorai.007G092400, Gorai.007G100200, Gorai.007G100900, Gorai.007G101300, Gorai.007G102300, Gorai.007G103400, Gorai.007G104100, Gorai.007G106300, Gorai.007G107400, Gorai.007G113000, Gorai.007G113900, Gorai.007G116800, Gorai.007G117400, Gorai.007G117900, Gorai.007G118000, Gorai.007G118800, Gorai.007G119400, Gorai.007G124000, Gorai.007G124500, Gorai.007G125300, Gorai.007G126000, Gorai.007G129600, Gorai.007G130200,
Gorai.007G132000, Gorai.007G132700, Gorai.007G132800, Gorai.007G136400, Gorai.007G141400, Gorai.007G143500, Gorai.007G146100, Gorai.007G146800, Gorai.007G150100, Gorai.007G151000, Gorai.007G154600, Gorai.007G154900, Gorai.007G156700, Gorai.007G157300, Gorai.007G163000, Gorai.007G163700, Gorai.007G164200, Gorai.007G170400, Gorai.007G170900, Gorai.007G174100, Gorai.007G175400, Gorai.007G175900, Gorai.007G177400, Gorai.007G184300, Gorai.007G187100,
Gorai.007G187800, Gorai.007G190100, Gorai.007G193400, Gorai.007G195200, Gorai.007G197200, Gorai.007G197500, Gorai.007G201100, Gorai.007G201800, Gorai.007G203300, Gorai.007G213600, Gorai.007G213700, Gorai.007G214800, Gorai.007G220300, Gorai.007G222700, Gorai.007G223100, Gorai.007G225400, Gorai.007G226300, Gorai.007G228600, Gorai.007G229000, Gorai.007G230300, Gorai.007G236500, Gorai.007G240600, Gorai.007G241400, Gorai.007G242400, Gorai.007G244200,
Gorai.007G250600, Gorai.007G256800, Gorai.007G258000, Gorai.007G259900, Gorai.007G260300, Gorai.007G261800, Gorai.007G262900, Gorai.007G264300, Gorai.007G266500, Gorai.007G267000, Gorai.007G267400, Gorai.007G271400, Gorai.007G271500, Gorai.007G277000, Gorai.007G279100, Gorai.007G280100, Gorai.007G281700, Gorai.007G281900, Gorai.007G282400, Gorai.007G287700, Gorai.007G300000, Gorai.007G300200, Gorai.007G301400, Gorai.007G309800, Gorai.007G311000,
Gorai.007G314300, Gorai.007G318300, Gorai.007G318800, Gorai.007G320400, Gorai.007G321700, Gorai.007G340500, Gorai.007G345800, Gorai.007G351400, Gorai.007G354300, Gorai.007G354900, Gorai.007G355100, Gorai.007G361600, Gorai.007G368200, Gorai.007G370300, Gorai.007G374800, Gorai.007G375000, Gorai.007G376900, Gorai.007G378000, Gorai.007G379000, Gorai.008G003400, Gorai.008G004800, Gorai.008G006500, Gorai.008G007200, Gorai.008G007400, Gorai.008G014700,
Gorai.008G016100, Gorai.008G017500, Gorai.008G017800, Gorai.008G019900, Gorai.008G020100, Gorai.008G022400, Gorai.008G022500, Gorai.008G023000, Gorai.008G023600, Gorai.008G025400, Gorai.008G026400, Gorai.008G026800, Gorai.008G030200, Gorai.008G034500, Gorai.008G035700, Gorai.008G042100, Gorai.008G043500, Gorai.008G050300, Gorai.008G056100, Gorai.008G057700, Gorai.008G057900, Gorai.008G058100, Gorai.008G059100, Gorai.008G064700, Gorai.008G065400,
Gorai.008G066900, Gorai.008G068100, Gorai.008G068200, Gorai.008G069100, Gorai.008G070000, Gorai.008G072500, Gorai.008G075600, Gorai.008G077100, Gorai.008G077700, Gorai.008G079500, Gorai.008G082000, Gorai.008G085900, Gorai.008G086600, Gorai.008G088400, Gorai.008G089800, Gorai.008G091100, Gorai.008G096300, Gorai.008G102000, Gorai.008G103300, Gorai.008G104200, Gorai.008G107800, Gorai.008G108900, Gorai.008G110400, Gorai.008G111100, Gorai.008G111300,
Gorai.008G113900, Gorai.008G114200, Gorai.008G118200, Gorai.008G118300, Gorai.008G122800, Gorai.008G124200, Gorai.008G124900, Gorai.008G125200, Gorai.008G131200, Gorai.008G131300, Gorai.008G133100, Gorai.008G133200, Gorai.008G136400, Gorai.008G137300, Gorai.008G138000, Gorai.008G138800, Gorai.008G139500, Gorai.008G141400, Gorai.008G143500, Gorai.008G149700, Gorai.008G150700, Gorai.008G151400, Gorai.008G152100, Gorai.008G152900, Gorai.008G154600,
Gorai.008G159200, Gorai.008G161400, Gorai.008G162300, Gorai.008G162900, Gorai.008G169000, Gorai.008G184000, Gorai.008G189600, Gorai.008G190900, Gorai.008G192500, Gorai.008G194100, Gorai.008G195200, Gorai.008G195300, Gorai.008G195900, Gorai.008G196100, Gorai.008G205300, Gorai.008G205900, Gorai.008G207600, Gorai.008G207800, Gorai.008G217900, Gorai.008G221400, Gorai.008G221600, Gorai.008G224500, Gorai.008G226100, Gorai.008G232100, Gorai.008G232300,
Gorai.008G233900, Gorai.008G237200, Gorai.008G237400, Gorai.008G239400, Gorai.008G240700, Gorai.008G242000, Gorai.008G243900, Gorai.008G250300, Gorai.008G250600, Gorai.008G251600, Gorai.008G254600, Gorai.008G256300, Gorai.008G256600, Gorai.008G258700, Gorai.008G261100, Gorai.008G261200, Gorai.008G262600, Gorai.008G264700, Gorai.008G266000, Gorai.008G266400, Gorai.008G266700, Gorai.008G266900, Gorai.008G271400, Gorai.008G271500, Gorai.008G277500,
Gorai.008G282400, Gorai.008G283200, Gorai.008G284200, Gorai.008G284300, Gorai.008G284500, Gorai.008G287200, Gorai.008G291700, Gorai.008G291800, Gorai.008G292600, Gorai.008G292900, Gorai.008G296300, Gorai.008G297600, Gorai.009G001400, Gorai.009G003500, Gorai.009G004700, Gorai.009G009800, Gorai.009G010200, Gorai.009G010800, Gorai.009G015000, Gorai.009G017100, Gorai.009G017300, Gorai.009G018200, Gorai.009G020000, Gorai.009G023100, Gorai.009G026000,
Gorai.009G026500, Gorai.009G029100, Gorai.009G029400, Gorai.009G030200, Gorai.009G032400, Gorai.009G036200, Gorai.009G041000, Gorai.009G044500, Gorai.009G045200, Gorai.009G046500, Gorai.009G046800, Gorai.009G050600, Gorai.009G050700, Gorai.009G051300, Gorai.009G055500, Gorai.009G067200, Gorai.009G072500, Gorai.009G080800, Gorai.009G081900, Gorai.009G083500, Gorai.009G085800, Gorai.009G087900, Gorai.009G090200, Gorai.009G093400, Gorai.009G095800,
Gorai.009G096500, Gorai.009G101000, Gorai.009G104600, Gorai.009G104800, Gorai.009G105600, Gorai.009G107200, Gorai.009G108900, Gorai.009G109600, Gorai.009G112300, Gorai.009G112600, Gorai.009G114500, Gorai.009G114800, Gorai.009G117100, Gorai.009G128400, Gorai.009G128600, Gorai.009G131900, Gorai.009G132300, Gorai.009G132600, Gorai.009G132800, Gorai.009G136700, Gorai.009G137100, Gorai.009G140100, Gorai.009G140600, Gorai.009G143200, Gorai.009G146500,
Gorai.009G152800, Gorai.009G155400, Gorai.009G156400, Gorai.009G157500, Gorai.009G159700, Gorai.009G160300, Gorai.009G162200, Gorai.009G162500, Gorai.009G164400, Gorai.009G170000, Gorai.009G170900, Gorai.009G172000, Gorai.009G174500, Gorai.009G179700, Gorai.009G180300, Gorai.009G181600, Gorai.009G182000, Gorai.009G182400, Gorai.009G186100, Gorai.009G188900, Gorai.009G189500, Gorai.009G190400, Gorai.009G190700, Gorai.009G193100, Gorai.009G195100,
Gorai.009G195600, Gorai.009G202300, Gorai.009G202400, Gorai.009G203200, Gorai.009G203400, Gorai.009G203800, Gorai.009G205500, Gorai.009G212600, Gorai.009G213300, Gorai.009G215900, Gorai.009G216300, Gorai.009G216500, Gorai.009G218200, Gorai.009G220500, Gorai.009G220600, Gorai.009G222500, Gorai.009G225600, Gorai.009G226300, Gorai.009G227300, Gorai.009G227600, Gorai.009G230000, Gorai.009G233600, Gorai.009G236400, Gorai.009G237000, Gorai.009G241100,
Gorai.009G243100, Gorai.009G249700, Gorai.009G252200, Gorai.009G253300, Gorai.009G255100, Gorai.009G255400, Gorai.009G260400, Gorai.009G265100, Gorai.009G266200, Gorai.009G270500, Gorai.009G270800, Gorai.009G271300, Gorai.009G273800, Gorai.009G275200, Gorai.009G276400, Gorai.009G279500, Gorai.009G280100, Gorai.009G281200, Gorai.009G281800, Gorai.009G286700, Gorai.009G286800, Gorai.009G289100, Gorai.009G290900, Gorai.009G294000, Gorai.009G302900,
Gorai.009G305400, Gorai.009G309500, Gorai.009G311300, Gorai.009G312700, Gorai.009G313800, Gorai.009G316400, Gorai.009G322100, Gorai.009G323000, Gorai.009G324100, Gorai.009G324900, Gorai.009G330400, Gorai.009G338500, Gorai.009G341400, Gorai.009G341900, Gorai.009G342100, Gorai.009G344500, Gorai.009G344700, Gorai.009G348500, Gorai.009G351200, Gorai.009G351300, Gorai.009G353100, Gorai.009G367900, Gorai.009G368600, Gorai.009G375000, Gorai.009G375700,
Gorai.009G376900, Gorai.009G378700, Gorai.009G384300, Gorai.009G385000, Gorai.009G386400, Gorai.009G387400, Gorai.009G387900, Gorai.009G392900, Gorai.009G393900, Gorai.009G394000, Gorai.009G397000, Gorai.009G400900, Gorai.009G405000, Gorai.009G406200, Gorai.009G406900, Gorai.009G407200, Gorai.009G407400, Gorai.009G410800, Gorai.009G416400, Gorai.009G417100, Gorai.009G419400, Gorai.009G424300, Gorai.009G424700, Gorai.009G426800, Gorai.009G427200,
Gorai.009G430400, Gorai.009G430800, Gorai.009G438000, Gorai.009G438100, Gorai.009G439900, Gorai.009G442700, Gorai.009G445900, Gorai.009G453200, Gorai.009G454600, Gorai.010G001000, Gorai.010G001200, Gorai.010G001400, Gorai.010G003500, Gorai.010G004500, Gorai.010G005500, Gorai.010G006800, Gorai.010G008100, Gorai.010G009500, Gorai.010G009600, Gorai.010G010700, Gorai.010G012400, Gorai.010G013900, Gorai.010G014800, Gorai.010G016100, Gorai.010G017100,
Gorai.010G017300, Gorai.010G019400, Gorai.010G020300, Gorai.010G027600, Gorai.010G030000, Gorai.010G036900, Gorai.010G037800, Gorai.010G047700, Gorai.010G048600, Gorai.010G048700, Gorai.010G053500, Gorai.010G057900, Gorai.010G058900, Gorai.010G063200, Gorai.010G066900, Gorai.010G067500, Gorai.010G067700, Gorai.010G070400, Gorai.010G070800, Gorai.010G072900, Gorai.010G076100, Gorai.010G081000, Gorai.010G089600, Gorai.010G090100, Gorai.010G093300,
Gorai.010G094200, Gorai.010G094800, Gorai.010G098700, Gorai.010G099100, Gorai.010G100100, Gorai.010G102000, Gorai.010G104600, Gorai.010G112600, Gorai.010G113700, Gorai.010G117200, Gorai.010G121500, Gorai.010G121700, Gorai.010G123000, Gorai.010G123200, Gorai.010G123300, Gorai.010G125800, Gorai.010G134500, Gorai.010G137200, Gorai.010G139700, Gorai.010G139800, Gorai.010G140100, Gorai.010G142200, Gorai.010G142400, Gorai.010G145400, Gorai.010G150100,
Gorai.010G150800, Gorai.010G153100, Gorai.010G155400, Gorai.010G161500, Gorai.010G163600, Gorai.010G164600, Gorai.010G165500, Gorai.010G165700, Gorai.010G167200, Gorai.010G169800, Gorai.010G172800, Gorai.010G174400, Gorai.010G174600, Gorai.010G176300, Gorai.010G176500, Gorai.010G177900, Gorai.010G179000, Gorai.010G180000, Gorai.010G183000, Gorai.010G184100, Gorai.010G185400, Gorai.010G186400, Gorai.010G195800, Gorai.010G202000, Gorai.010G203200,
Gorai.010G214500, Gorai.010G216500, Gorai.010G217800, Gorai.010G218600, Gorai.010G219500, Gorai.010G221800, Gorai.010G227800, Gorai.010G232300, Gorai.010G234700, Gorai.010G236600, Gorai.010G238100, Gorai.010G240300, Gorai.010G242600, Gorai.010G254400, Gorai.010G255400, Gorai.010G255900, Gorai.010G256600, Gorai.011G000400, Gorai.011G004300, Gorai.011G005100, Gorai.011G007900, Gorai.011G011200, Gorai.011G012700, Gorai.011G013400, Gorai.011G015700,
Gorai.011G018000, Gorai.011G019200, Gorai.011G021000, Gorai.011G024500, Gorai.011G025200, Gorai.011G025300, Gorai.011G029600, Gorai.011G030800, Gorai.011G033400, Gorai.011G036800, Gorai.011G039400, Gorai.011G039600, Gorai.011G040600, Gorai.011G042700, Gorai.011G046400, Gorai.011G050100, Gorai.011G052500, Gorai.011G054200, Gorai.011G060400, Gorai.011G063000, Gorai.011G070700, Gorai.011G071400, Gorai.011G073100, Gorai.011G075200, Gorai.011G077900,
Gorai.011G078000, Gorai.011G080200, Gorai.011G080400, Gorai.011G082900, Gorai.011G088900, Gorai.011G089800, Gorai.011G091700, Gorai.011G093500, Gorai.011G094600, Gorai.011G095700, Gorai.011G100100, Gorai.011G102300, Gorai.011G103600, Gorai.011G107400, Gorai.011G107800, Gorai.011G113000, Gorai.011G113700, Gorai.011G117600, Gorai.011G119000, Gorai.011G120700, Gorai.011G121600, Gorai.011G124400, Gorai.011G134300, Gorai.011G136800, Gorai.011G139400,
Gorai.011G141300, Gorai.011G141600, Gorai.011G142200, Gorai.011G142600, Gorai.011G145600, Gorai.011G152000, Gorai.011G152700, Gorai.011G153300, Gorai.011G160700, Gorai.011G161400, Gorai.011G162700, Gorai.011G162900, Gorai.011G166900, Gorai.011G169800, Gorai.011G170600, Gorai.011G172700, Gorai.011G176000, Gorai.011G176300, Gorai.011G178900, Gorai.011G179100, Gorai.011G182400, Gorai.011G183300, Gorai.011G183900, Gorai.011G185000, Gorai.011G201200,
Gorai.011G205800, Gorai.011G206500, Gorai.011G210800, Gorai.011G212200, Gorai.011G216400, Gorai.011G217300, Gorai.011G222000, Gorai.011G222100, Gorai.011G222600, Gorai.011G224900, Gorai.011G225000, Gorai.011G226300, Gorai.011G226900, Gorai.011G229100, Gorai.011G229400, Gorai.011G230400, Gorai.011G232200, Gorai.011G233300, Gorai.011G234900, Gorai.011G238900, Gorai.011G240500, Gorai.011G241400, Gorai.011G244300, Gorai.011G245200, Gorai.011G246400,
Gorai.011G246700, Gorai.011G246800, Gorai.011G253100, Gorai.011G255700, Gorai.011G257500, Gorai.011G261300, Gorai.011G262000, Gorai.011G263500, Gorai.011G265400, Gorai.011G269300, Gorai.011G270700, Gorai.011G272400, Gorai.011G273000, Gorai.011G274700, Gorai.011G275100, Gorai.011G279300, Gorai.011G283200, Gorai.011G283300, Gorai.011G283400, Gorai.011G287200, Gorai.011G291200, Gorai.011G291900, Gorai.011G295200, Gorai.011G295700, Gorai.012G002300,
Gorai.012G003400, Gorai.012G004400, Gorai.012G004800, Gorai.012G005400, Gorai.012G013500, Gorai.012G014100, Gorai.012G014400, Gorai.012G018400, Gorai.012G018500, Gorai.012G019000, Gorai.012G020200, Gorai.012G021800, Gorai.012G025400, Gorai.012G029300, Gorai.012G029600, Gorai.012G033800, Gorai.012G035800, Gorai.012G041800, Gorai.012G043800, Gorai.012G045900, Gorai.012G046000, Gorai.012G046400, Gorai.012G047900, Gorai.012G056000, Gorai.012G056100,
Gorai.012G056800, Gorai.012G059300, Gorai.012G060800, Gorai.012G060900, Gorai.012G065100, Gorai.012G070100, Gorai.012G070500, Gorai.012G070800, Gorai.012G072200, Gorai.012G072300, Gorai.012G074400, Gorai.012G074700, Gorai.012G080300, Gorai.012G081200, Gorai.012G085100, Gorai.012G092700, Gorai.012G095400, Gorai.012G096800, Gorai.012G098400, Gorai.012G101000, Gorai.012G103800, Gorai.012G107800, Gorai.012G109800, Gorai.012G110000, Gorai.012G112800,
Gorai.012G113500, Gorai.012G114600, Gorai.012G119400, Gorai.012G121300, Gorai.012G121500, Gorai.012G124500, Gorai.012G126000, Gorai.012G128800, Gorai.012G129200, Gorai.012G138500, Gorai.012G140500, Gorai.012G140700, Gorai.012G143900, Gorai.012G146000, Gorai.012G150100, Gorai.012G151200, Gorai.012G153000, Gorai.012G153800, Gorai.012G156800, Gorai.012G158500, Gorai.012G160500, Gorai.012G161000, Gorai.012G161600, Gorai.012G166400, Gorai.012G169700,
Gorai.012G170100, Gorai.012G170200, Gorai.012G172400, Gorai.012G173100, Gorai.012G174000, Gorai.012G176200, Gorai.012G177100, Gorai.012G181000, Gorai.012G183300, Gorai.012G185900, Gorai.013G000800, Gorai.013G002700, Gorai.013G006900, Gorai.013G007500, Gorai.013G008400, Gorai.013G008500, Gorai.013G010800, Gorai.013G017000, Gorai.013G017200, Gorai.013G019300, Gorai.013G019400, Gorai.013G019700, Gorai.013G020700, Gorai.013G023900, Gorai.013G024700,
Gorai.013G028900, Gorai.013G029300, Gorai.013G033800, Gorai.013G037500, Gorai.013G043100, Gorai.013G044400, Gorai.013G044600, Gorai.013G044700, Gorai.013G047100, Gorai.013G047900, Gorai.013G064700, Gorai.013G065600, Gorai.013G070000, Gorai.013G072500, Gorai.013G073900, Gorai.013G079300, Gorai.013G080800, Gorai.013G082100, Gorai.013G083500, Gorai.013G083900, Gorai.013G085600, Gorai.013G088500, Gorai.013G104800, Gorai.013G106500, Gorai.013G112100,
Gorai.013G113800, Gorai.013G114900, Gorai.013G116900, Gorai.013G117500, Gorai.013G120500, Gorai.013G121100, Gorai.013G121300, Gorai.013G123200, Gorai.013G124200, Gorai.013G125300, Gorai.013G128400, Gorai.013G129200, Gorai.013G131600, Gorai.013G140700, Gorai.013G144600, Gorai.013G150800, Gorai.013G150900, Gorai.013G159100, Gorai.013G161100, Gorai.013G164700, Gorai.013G170100, Gorai.013G170700, Gorai.013G176100, Gorai.013G179700, Gorai.013G180900,
Gorai.013G181400, Gorai.013G182100, Gorai.013G183600, Gorai.013G192300, Gorai.013G193000, Gorai.013G194500, Gorai.013G194600, Gorai.013G197100, Gorai.013G198200, Gorai.013G202900, Gorai.013G205800, Gorai.013G206000, Gorai.013G206400, Gorai.013G210800, Gorai.013G211800, Gorai.013G213500, Gorai.013G214000, Gorai.013G216300, Gorai.013G218900, Gorai.013G223500, Gorai.013G223700, Gorai.013G226700, Gorai.013G227500, Gorai.013G229100, Gorai.013G229800,
Gorai.013G230200, Gorai.013G230900, Gorai.013G233600, Gorai.013G235800, Gorai.013G236000, Gorai.013G237900, Gorai.013G243600, Gorai.013G244000, Gorai.013G248300, Gorai.013G248700, Gorai.013G255400, Gorai.013G258100, Gorai.013G260400, Gorai.013G264200, Gorai.013G265400, Gorai.013G267200, Gorai.013G268300, Gorai.013G272000, Gorai.N004100, Gorai.N006700, Gorai.N009200, Gorai.N012200, Gorai.N021700, Gorai.N024000, Gorai.N026800

Regulon: Gorai.009G238800 targets
